Tetrahydrofolate interconversion in Methanofollis tationis

Class: One-carbon metabolism. Proteins placed by automatic annotation (unreviewed entries).

Member: glycine hydroxymethyltransferase (EC 2.1.2.1). Genes: glyA (HWN36_04155, A0A7K4HML8)
  (6R)-5,10-methylene-5,6,7,8-tetrahydrofolate + glycine + H2O = (6S)-5,6,7,8-tetrahydrofolate + L-serine [RHEA:15481]
Member: methylenetetrahydrofolate dehydrogenase (NADP(+)) (EC 1.5.1.5); methenyltetrahydrofolate cyclohydrolase (EC 3.5.4.9). Genes: folD (HWN36_04160, A0A7K4HN93)
  (6R)-5,10-methylene-5,6,7,8-tetrahydrofolate + NADP(+) = (6R)-5,10-methenyltetrahydrofolate + NADPH [RHEA:22812]
  (6R)-5,10-methenyltetrahydrofolate + H2O = (6R)-10-formyltetrahydrofolate + H(+) [RHEA:23700]
